# Coenzyme metabolism > NAD/NADP biosynthesis

Organism: Vanilla planifolia
Source: MapMan bin assignment (PLAZA 5.0)

Coenzyme metabolism > NAD/NADP biosynthesis > de-novo pathway (3):
HPP92_003798, HPP92_006247, HPP92_025383

Coenzyme metabolism > NAD/NADP biosynthesis > Preiss-Handler salvage pathway (6):
HPP92_009260 HPP92_025020 HPP92_025048 HPP92_005057 HPP92_005521 HPP92_005586

Coenzyme metabolism > NAD/NADP biosynthesis > nicotinamide/nicotinate mononucleotide adenylyltransferase (1):
- HPP92_025829

Coenzyme metabolism > NAD/NADP biosynthesis > NAD synthase (1):
HPP92_025338

Coenzyme metabolism > NAD/NADP biosynthesis > NAD kinase (3):
HPP92_001383, HPP92_006378, HPP92_009278

Identifier: 7.9
Parent bin: Coenzyme metabolism
Child terms with annotated genes: Coenzyme metabolism > NAD/NADP biosynthesis > de-novo pathway (3); Coenzyme metabolism > NAD/NADP biosynthesis > Preiss-Handler salvage pathway (6); Coenzyme metabolism > NAD/NADP biosynthesis > nicotinamide/nicotinate mononucleotide adenylyltransferase (1); Coenzyme metabolism > NAD/NADP biosynthesis > NAD synthase (1); Coenzyme metabolism > NAD/NADP biosynthesis > NAD kinase (3)
